Pathway: Peptidoglycan biosynthesis - Pseudoalteromonas spongiae
KEGG pathway pspo00550
Organism: Pseudoalteromonas spongiae (Prokaryotes > Bacteria > other Gammaproteobacteria > Pseudoalteromonas)
Derived from the reference map by orthology, which does not show that the pathway is active here.
Class: Metabolism > Glycan biosynthesis and metabolism

[Reactions]
UDP-N-acetyl-alpha-D-glucosamine => UDP-N-acetyl-3-(1-carboxyvinyl)-D-glucosamine. Phosphoenolpyruvate + UDP-N-acetyl-alpha-D-glucosamine <=> UDP-N-acetyl-3-(1-carboxyvinyl)-D-glucosamine + Orthophosphate (R00660, EC 2.5.1.7). Catalysed by UDP-N-acetylglucosamine 1-carboxyvinyltransferase: murA (PSPO_a2968).
UDP-N-acetyl-3-(1-carboxyvinyl)-D-glucosamine => UDP-N-acetylmuramate. UDP-N-acetylmuramate + NAD+ <=> UDP-N-acetyl-3-(1-carboxyvinyl)-D-glucosamine + NADH + H+ (R03191, EC 1.3.1.98). Catalysed by UDP-N-acetylmuramate dehydrogenase: murB (PSPO_a0128).
UDP-N-acetylmuramate => UDP-N-acetylmuramoyl-L-alanine. ATP + UDP-N-acetylmuramate + L-Alanine <=> ADP + Orthophosphate + UDP-N-acetylmuramoyl-L-alanine (R03193, EC 6.3.2.8). Catalysed by UDP-N-acetylmuramate--alanine ligase: murC (PSPO_a0378).
UDP-N-acetylmuramoyl-L-alanine => UDP-N-acetylmuramoyl-L-alanyl-D-glutamate. ATP + UDP-N-acetylmuramoyl-L-alanine + D-Glutamate <=> ADP + Orthophosphate + UDP-N-acetylmuramoyl-L-alanyl-D-glutamate (R02783, EC 6.3.2.9). Catalysed by UDP-N-acetylmuramoylalanine--D-glutamate ligase: murD (PSPO_a0374).
UDP-N-acetylmuramoyl-L-alanyl-gamma-D-glutamyl-L-lysine + D-Alanyl-D-alanine => UDPMurNAc(oyl-L-Ala-D-gamma-Glu-L-Lys-D-Ala-D-Ala). ATP + UDP-N-acetylmuramoyl-L-alanyl-gamma-D-glutamyl-L-lysine + D-Alanyl-D-alanine <=> ADP + Orthophosphate + UDPMurNAc(oyl-L-Ala-D-gamma-Glu-L-Lys-D-Ala-D-Ala) (R04573, EC 6.3.2.10). Catalysed by UDP-N-acetylmuramoyl-tripeptide--D-alanyl-D-alanine ligase: murF (PSPO_a0372).
UDPMurNAc(oyl-L-Ala-D-gamma-Glu-L-Lys-D-Ala-D-Ala) + di-trans,poly-cis-Undecaprenyl phosphate => MurAc(oyl-L-Ala-D-gamma-Glu-L-Lys-D-Ala-D-Ala)-diphospho-undecaprenol. UDPMurNAc(oyl-L-Ala-D-gamma-Glu-L-Lys-D-Ala-D-Ala) + di-trans,poly-cis-Undecaprenyl phosphate <=> UMP + MurAc(oyl-L-Ala-D-gamma-Glu-L-Lys-D-Ala-D-Ala)-diphospho-undecaprenol (R05629, EC 2.7.8.13). Catalysed by phospho-N-acetylmuramoyl-pentapeptide-transferase: mraY (PSPO_a0373).
MurAc(oyl-L-Ala-D-gamma-Glu-L-Lys-D-Ala-D-Ala)-diphospho-undecaprenol => Undecaprenyl-diphospho-N-acetylmuramoyl-(N-acetylglucosamine)-L-alanyl-gamma-D-glutamyl-L-lysyl-D-alanyl-D-alanine. MurAc(oyl-L-Ala-D-gamma-Glu-L-Lys-D-Ala-D-Ala)-diphospho-undecaprenol + UDP-N-acetyl-alpha-D-glucosamine <=> Undecaprenyl-diphospho-N-acetylmuramoyl-(N-acetylglucosamine)-L-alanyl-gamma-D-glutamyl-L-lysyl-D-alanyl-D-alanine + UDP (R05662, EC 2.4.1.227). Catalysed by UDP-N-acetylglucosamine--N-acetylmuramyl-(pentapeptide) pyrophosphoryl-undecaprenol N-acetylglucosamine transferase: murG (PSPO_a0376).
UDP-N-acetylmuramoyl-L-alanyl-D-glutamate => UDP-N-acetylmuramoyl-L-alanyl-gamma-D-glutamyl-meso-2,6-diaminopimelate. ATP + UDP-N-acetylmuramoyl-L-alanyl-D-glutamate + meso-2,6-Diaminoheptanedioate <=> ADP + Orthophosphate + UDP-N-acetylmuramoyl-L-alanyl-gamma-D-glutamyl-meso-2,6-diaminopimelate (R02788, EC 6.3.2.13). Catalysed by UDP-N-acetylmuramoyl-L-alanyl-D-glutamate--2,6-diaminopimelate ligase: murE (PSPO_a0371).
UDP-N-acetylmuramoyl-L-alanyl-gamma-D-glutamyl-meso-2,6-diaminopimelate + D-Alanyl-D-alanine => UDP-N-acetylmuramoyl-L-alanyl-D-glutamyl-6-carboxy-L-lysyl-D-alanyl-D-alanine. ATP + UDP-N-acetylmuramoyl-L-alanyl-gamma-D-glutamyl-meso-2,6-diaminopimelate + D-Alanyl-D-alanine <=> ADP + Orthophosphate + UDP-N-acetylmuramoyl-L-alanyl-D-glutamyl-6-carboxy-L-lysyl-D-alanyl-D-alanine (R04617, EC 6.3.2.10). Catalysed by UDP-N-acetylmuramoyl-tripeptide--D-alanyl-D-alanine ligase: murF.
UDP-N-acetylmuramoyl-L-alanyl-D-glutamyl-6-carboxy-L-lysyl-D-alanyl-D-alanine + di-trans,poly-cis-Undecaprenyl phosphate => Undecaprenyl-diphospho-N-acetylmuramoyl-L-alanyl-D-glutamyl-meso-2,6-diaminopimeloyl-D-alanyl-D-alanine. UDP-N-acetylmuramoyl-L-alanyl-D-glutamyl-6-carboxy-L-lysyl-D-alanyl-D-alanine + di-trans,poly-cis-Undecaprenyl phosphate <=> UMP + Undecaprenyl-diphospho-N-acetylmuramoyl-L-alanyl-D-glutamyl-meso-2,6-diaminopimeloyl-D-alanyl-D-alanine (R05630, EC 2.7.8.13). Catalysed by phospho-N-acetylmuramoyl-pentapeptide-transferase: mraY.
Undecaprenyl-diphospho-N-acetylmuramoyl-L-alanyl-D-glutamyl-meso-2,6-diaminopimeloyl-D-alanyl-D-alanine => Undecaprenyl-diphospho-N-acetylmuramoyl-(N-acetylglucosamine)-L-alanyl-D-glutamyl-meso-2,6-diaminopimeloyl-D-alanyl-D-alanine. Undecaprenyl-diphospho-N-acetylmuramoyl-L-alanyl-D-glutamyl-meso-2,6-diaminopimeloyl-D-alanyl-D-alanine + UDP-N-acetyl-alpha-D-glucosamine <=> Undecaprenyl-diphospho-N-acetylmuramoyl-(N-acetylglucosamine)-L-alanyl-D-glutamyl-meso-2,6-diaminopimeloyl-D-alanyl-D-alanine + UDP (R05032, EC 2.4.1.227). Catalysed by UDP-N-acetylglucosamine--N-acetylmuramyl-(pentapeptide) pyrophosphoryl-undecaprenol N-acetylglucosamine transferase: murG.
UDP-N-acetyl-3-(1-carboxyvinyl)-D-glucosamine => UDP-N-acetylmuramate. UDP-N-acetylmuramate + NADP+ <=> UDP-N-acetyl-3-(1-carboxyvinyl)-D-glucosamine + NADPH + H+ (R03192, EC 1.3.1.98). Catalysed by UDP-N-acetylmuramate dehydrogenase: murB.
D-Alanine <=> D-Alanyl-D-alanine. ATP + 2 D-Alanine <=> ADP + Orthophosphate + D-Alanyl-D-alanine (R01150, EC 6.3.2.4). Catalysed by D-alanine-D-alanine ligase: ddl (PSPO_a0379).
trans,trans-Farnesyl diphosphate => di-trans,poly-cis-Undecaprenyl diphosphate. trans,trans-Farnesyl diphosphate + 8 Isopentenyl diphosphate <=> di-trans,poly-cis-Undecaprenyl diphosphate + 8 Diphosphate (R06447, EC 2.5.1.31). Catalysed by undecaprenyl diphosphate synthase: uppS (PSPO_a2120).
di-trans,poly-cis-Undecaprenyl diphosphate => di-trans,poly-cis-Undecaprenyl phosphate. di-trans,poly-cis-Undecaprenyl diphosphate + H2O <=> di-trans,poly-cis-Undecaprenyl phosphate + Orthophosphate (R05627, EC 3.6.1.27). Catalysed by undecaprenyl-diphosphatase: bacA (PSPO_a0550); undecaprenyl-diphosphatase: PSPO_a2863.

[Other genes on the map]
mrcA (PSPO_a2845): penicillin-binding protein 1A [K05366; EC 2.4.99.28, 3.4.16.4]
mrcB (PSPO_a2448): penicillin-binding protein 1B [K05365; EC 2.4.99.28, 3.4.16.4]
mrdA (PSPO_a1261): penicillin-binding protein 2 [K05515; EC 3.4.16.4]
ftsI (PSPO_a0370): cell division protein FtsI (penicillin-binding protein 3) [K03587; EC 3.4.16.4]
dacC (PSPO_a1257): D-alanyl-D-alanine carboxypeptidase (penicillin-binding protein 5/6) [K07258; EC 3.4.16.4]
